Reactions with no subsystem in Parabacteroides distasonis ERR2221168
Subsystem of AGORA2 Parabacteroides distasonis ERR2221168, a genome-scale metabolic model of Parabacteroides distasonis ERR2221168, version 2.01. It holds 1 reaction.

1. bio1
   0.0030965 10-Formyltetrahydrofolate + 0.0030965 2-Demethylmenaquinone 8 + 0.0030965 5-Methyltetrahydrofolate + 0.0030965 acyl carrier protein + 0.025011 Peptidoglycan polymer (n subunits) + 0.0030965 Adenosylcobalamin + 0.42793 L-alanine + 0.0030965 S-Adenosyl-L-methionine + 0.2467 L-arginine + 0.20083 L-asparagine + 0.20083 L-aspartate + 40.1102 ATP + 0.0030965 calcium(2+) + 0.0030965 Chloride + 0.010648 cardiolipin (tetraoctadecanoyl, n-C18:0) + 0.010648 cardiolipin (14-methyl-hexadecanoyl, anteiso-C17) + 0.010648 cardiolipin (15-methyl-hexadecanoyl, iso-C17) + 0.0030965 Coenzyme A + 0.0030965 Co2+ + 0.025011 core oligosaccharide lipid A + 0.084104 CTP + 0.0030965 Cu2+ + 0.076147 L-cysteine + 0.017643 dATP + 0.0144 dCTP + 0.0144 dGTP + DNA replication + 0.02504 dTDP-L-rhamnose + 0.017643 dTTP + 0.0030965 Flavin adenine dinucleotide oxidized + 0.0030965 Fe2+ + 0.0030965 Fe3+ + 0.21909 L-glutamine + 0.21909 L-glutamate + 0.50987 Glycine + 0.0030965 Reduced glutathione + 0.13541 GTP + 35.5403 Water + 0.079264 L-histidine + 0.2418 L-isoleucine + 0.0030965 potassium + 0.02504 KDO(2)-lipid IV(A) with laurate + 0.37539 L-leucine + 0.28544 L-lysine + 0.1278 L-methionine + 0.0030965 magnesium + 0.0030965 Mn2+ + 0.0030965 Menaquinone 8 + 0.0030965 Nicotinamide adenine dinucleotide + 0.0030965 Nicotinamide adenine dinucleotide phosphate + 0.010648 phosphatidylethanolamine (dioctadecanoyl, n-C18:0) + 0.010648 Phosphatidylethanolamine (14-methyl-hexadecanoyl, anteiso-C17) + 0.010648 Phosphatidylethanolamine (15-methyl-hexadecanoyl, iso-C17) + 0.010648 Phosphatidylglycerol (dioctadecanoyl, n-C18:0) + 0.010648 Phosphatidylglycerol (14-methyl-hexadecanoyl, anteiso-C17) + 0.010648 Phosphatidylglycerol (15-methyl-hexadecanoyl, iso-C17) + 0.15452 L-phenylalanine + 0.0030965 Protoheme + 0.18435 L-proline + Protein biosynthesis + 0.0030965 Putrescine + 0.0030965 Pyridoxal 5-phosphate + 0.0030965 Ubiquinone-8 + 0.0030965 Riboflavin + RNA transcription + 0.17946 L-serine + 0.0030965 Siroheme + 0.0030965 sulfate + 0.0030965 Spermidine + 0.0030965 5,6,7,8-Tetrahydrofolate + 0.0030965 Thiamine diphosphate + 0.21107 L-threonine + 0.047202 L-tryptophan + 0.12068 L-tyrosine + 0.025011 Undecaprenyl diphosphate + 0.090832 UTP + 0.35223 L-valine + 0.0030965 Zinc => 0.025011 Peptidoglycan polymer (n-1 subunits) + 40 ADP + 0.0030965 apoprotein + Produced biomass + 0.0030965 Cobinamide + 0.0030965 5,6-Dimethylbenzimidazole + 40 proton + 39.9969 hydrogenphosphate + 0.4846 Diphosphate  (cytoplasm)